Fatty acid biosynthesis in Parvibaculum sedimenti

Class: Lipid metabolism. Proteins placed by automatic annotation (unreviewed entries).

Member: enoyl-[acyl-carrier-protein] reductase (NADH) (EC 1.3.1.9). Genes: fabI (F2P47_10655, A0A6N6VKR2), fabI (F2P47_00300, A0A6N6VM52)
  a 2,3-saturated acyl-[ACP] + NAD(+) = a (2E)-enoyl-[ACP] + NADH + H(+) [RHEA:10240]
Member: beta-ketoacyl-[acyl-carrier-protein] synthase III (EC 2.3.1.180). Genes: fabH (F2P47_08895, A0A6N6VIY7)
  malonyl-[ACP] + acetyl-CoA + H(+) = 3-oxobutanoyl-[ACP] + CO2 + CoA [RHEA:12080]
Member: 3-hydroxyacyl-[acyl-carrier-protein] dehydratase (EC 4.2.1.59). Genes: fabA (F2P47_00310, A0A6N6VLM6)
  a (3R)-hydroxyacyl-[ACP] = a (2E)-enoyl-[ACP] + H2O [RHEA:13097]
Member: 3-oxoacyl-[acyl-carrier-protein] reductase (EC 1.1.1.100). Genes: fabG (F2P47_08065, A0A6N6VN17)
  a (3R)-hydroxyacyl-[ACP] + NADP(+) = a 3-oxoacyl-[ACP] + NADPH + H(+) [RHEA:17397]
Member: beta-ketoacyl-[acyl-carrier-protein] synthase I (EC 2.3.1.41); beta-ketoacyl-[acyl-carrier-protein] synthase II (EC 2.3.1.179). Genes: fabF (F2P47_08075, A0A6N6VNS3)
  a fatty acyl-[ACP] + malonyl-[ACP] + H(+) = a 3-oxoacyl-[ACP] + holo-[ACP] + CO2 [RHEA:22836]
  (9Z)-hexadecenoyl-[ACP] + malonyl-[ACP] + H(+) = 3-oxo-(11Z)-octadecenoyl-[ACP] + holo-[ACP] + CO2 [RHEA:55040]
Other members. Genes: acpP (F2P47_08070, A0A6N6VKI8)
